Solute transport > primary active transport > P-type ATPase superfamily > P2 family > P2B-type calcium cation-transporting ATPase (ACA)
Solanum tuberosum, MapMan bin assignment (PLAZA 5.0)

Identifier: 24.1.2.2.2
Parent bin: Solute transport > primary active transport > P-type ATPase superfamily > P2 family

Genes assigned to this bin (14):
PGSC0003DMG400024456, PGSC0003DMG400021421, LOC107058119, PGSC0003DMG400043830, PGSC0003DMG400043507, LOC102587157, PGSC0003DMG400047273, LOC102589419, PGSC0003DMG400046353, LOC102598784, PGSC0003DMG400045654, PGSC0003DMG400038907, LOC102591943, LOC102591680
